DTTP biosynthesis in Mesobacillus selenatarsenatis SF-1

Class: Pyrimidine metabolism. Proteins placed by automatic annotation (unreviewed entries).

Member: thymidylate synthase (EC 2.1.1.45). Genes: thyA (SAMD00020551_3447, A0A0A8X5N2)
  dUMP + (6R)-5,10-methylene-5,6,7,8-tetrahydrofolate = 7,8-dihydrofolate + dTMP [RHEA:12104]
